Sulfur relay system - Anaerosinus gibii
KEGG pathway sgbi04122
Organism: Anaerosinus gibii (Prokaryotes > Bacteria > other Bacillota > Anaerosinus)
Projected from a reference pathway through KEGG orthologs, so not all of it need apply to this organism.
Only part of this genome's gene assignments is listed here.
Class: Genetic Information Processing > Folding, sorting and degradation

Interactions and regulation (reference wiring, genes placed by orthology):
  Key: -> activation, -| inhibition, => induced expression, =| repressed expression, --- binding, -+- dissociation, ..> indirect effect, -/- lost interaction, ... state change.
  thiS -> thiF

Genes:
  mnmA (P3F81_05395): tRNA 2-thiouridine(34) synthase MnmA [K00566; EC 2.8.1.13]
  thiF (P3F81_03810): sulfur carrier protein ThiS adenylyltransferase ThiF [K03148; EC 2.7.7.73]
  thiS (P3F81_03795): sulfur carrier protein [K03154]
  nifS (P3F81_05385): cysteine desulfurase NifS [K04487; EC 2.8.1.7]
